Glutathione biosynthesis in Martelella endophytica

Class: Sulfur metabolism. Proteins placed by automatic annotation (unreviewed entries).

Sub-pathway: glutathione from L-cysteine and L-glutamate
Step 2 of 2: glutathione synthase (EC 6.3.2.3). Genes: gshB (TM49_20935, A0A0D5LTP4)
  gamma-L-glutamyl-L-cysteine + glycine + ATP = glutathione + ADP + phosphate + H(+) [RHEA:13557]
